triacylglycerol degradation in Desmarestia herbacea
Subsystem of 16bestgem Desmarestia herbacea MALE, a genome-scale metabolic model of Desmarestia herbacea. It holds 3 reactions and 37 genes.

1. GA 56
   a triacyl-sn-glycerol + H2O -> a 1,2-diacyl-sn-glycerol + a fatty acid + H+  (cytosol)
   Genes: (D_herbacea_M_contig537_12442_1 and D_herbacea_M_contig129_1846_1 and D_herbacea_M_contig129_1847_1) or (D_herbacea_M_contig118_1383_1 and D_herbacea_M_contig118_1381_1) or (D_herbacea_M_contig58_13034_1) or (D_herbacea_M_contig57_12904_1) or (D_herbacea_M_contig264_7121_1) or (D_herbacea_M_contig2_4861_1) or (D_herbacea_M_contig118_1384_1) or (D_herbacea_M_contig142_2537_1) or (D_herbacea_M_contig178_4107_1) or (D_herbacea_M_contig58_13034_1 and D_herbacea_M_contig142_2537_1) or (D_herbacea_M_contig437_10859_1) or (D_herbacea_M_contig276_7498_1) or (D_herbacea_M_contig118_1381_1) or (D_herbacea_M_contig257_6861_1 and D_herbacea_M_contig257_6862_1) or (D_herbacea_M_contig6_13312_1) or (D_herbacea_M_contig27_7284_1) or (D_herbacea_M_contig55_12666_1) or (D_herbacea_M_contig770_14756_1 and D_herbacea_M_contig257_6857_1) or (D_herbacea_M_contig118_1383_1 and D_herbacea_M_contig118_1384_1 and D_herbacea_M_contig118_1381_1 and D_herbacea_M_contig118_1385_1) or (D_herbacea_M_contig133_2099_1)

2. lipoprotein lipase
   a 1,2-diacyl-sn-glycerol + H2O -> a 2-acylglycerol + a fatty acid + H+  (cytosol)
   Genes: (D_herbacea_M_contig58_13034_1 and D_herbacea_M_contig142_2537_1) or (D_herbacea_M_contig142_2537_1) or (D_herbacea_M_contig58_13034_1)

3. RXN-12437
   a 2-acylglycerol + H2O -> glycerol + a fatty acid + H+  (cytosol)
   Genes: (D_herbacea_M_contig182_4307_1) or (D_herbacea_M_contig58_12982_1) or (D_herbacea_M_contig58_13034_1) or (D_herbacea_M_contig92_15875_1) or (D_herbacea_M_contig22_5895_1) or (D_herbacea_M_contig58_13034_1 and D_herbacea_M_contig142_2537_1) or (D_herbacea_M_contig4_10093_1) or (D_herbacea_M_contig232_6310_1) or (D_herbacea_M_contig142_2537_1) or (D_herbacea_M_contig65_13734_1) or (D_herbacea_M_contig117_1344_1) or (D_herbacea_M_contig83_15257_1) or (D_herbacea_M_contig62_13485_1) or (D_herbacea_M_contig134_2152_1) or (D_herbacea_M_contig436_10837_1) or (D_herbacea_M_contig468_11308_1) or (D_herbacea_M_contig64_13665_1)